One subsystem of sjapgem S.japonica carotenoid curated, a genome-scale metabolic model of Saccharina japonica: 8 reactions and 20 genes.

reaction | equation | compartment | EC | gene rule | PMID
3-oxoacyl-[acyl-carrier-protein] reductase | 3-oxo-docosapentaenoyl-CoA + NAD(P)H + H+ → NAD(P)+ + (5Z,8Z,11Z,14Z,17Z)-3R-hydroxy-docosapentaenoyl-CoA | cytosol | - | SJ06969 | -
RXN-13444 | (5Z,8Z,11Z,14Z,17Z)-3R-hydroxy-docosapentaenoyl-CoA → H2O + (2E,7Z,10Z,13Z,16Z,19Z)-docosahexaenoyl-CoA | cytosol | - | (SJ06882) or (SJ00783) | -
RXN-16129 | 3-oxo-tetracosapentaenoyl-CoA + NADPH + H+ → (3R)-hydroxy-tetracosapentaenoyl-CoA + NADP+ | cytosol | - | SJ06969 | -
RXN-16130 | (3R)-hydroxy-tetracosapentaenoyl-CoA → (2Z,9Z,12Z,15Z,18Z,21Z)-tetracosahexaenoyl-CoA + H2O | cytosol | - | (SJ06882) or (SJ00783) | -
RXN-16132 | (9Z,12Z,15Z,18Z,21Z)-tetracosapentaenoyl-CoA + oxygen + 2 a ferrocytochrome b5 + 2 H+ → (6Z,9Z,12Z,15Z,18Z,21Z)-tetracosahexaenoyl-CoA + 2 a ferricytochrome b5 + 2 H2O | cytosol | - | SJ05483 | -
(6Z,9Z,12Z,15Z,18Z,21Z)-tetracosahexaenoyl-CoA oxidase | (6Z,9Z,12Z,15Z,18Z,21Z)-tetracosahexaenoyl-CoA + oxygen → (2E,6Z,9Z,12Z,15Z,18Z,21Z)-tetracosaheptaenoyl-CoA + hydrogen peroxide | cytosol | - | (SJ13468) or (SJ07451) or (SJ19669) or (SJ03090) or (SJ07452) | -
enoyl-CoA hydratase | H2O + (2E,6Z,9Z,12Z,15Z,18Z,21Z)-tetracosaheptaenoyl-CoA → (3S)-hydroxy-(6Z,9Z,12Z,15Z,18Z,21Z)-tetracosahexaenoyl-CoA | cytosol | - | (SJ21390) or (SJ10275) or (SJ07211) or (SJ03913) or (SJ14591) or (SJ03584) | -
acetyl-CoA C-acyltransferase | coenzyme A + 3-oxo-(6Z,9Z,12Z,15Z,18Z,21Z)-tetracosahexaenoyl-CoA → acetyl-CoA + docosahexaenoyl-CoA | cytosol | - | (SJ14898) or (SJ21818) or (SJ16470) or (SJ09371) or (SJ21817) | -

Subsystem: docosahexaenoate biosynthesis III (6-desaturase, mammals)